Organism: Rattus norvegicus

Inferred computationally, by protein orthology, from the curated human pathway; names of forms and residue numbers follow that pathway's proteins.

Steps, following the curated links (steps without a link are placed after those that make their inputs):

1. ATM phosphorylates TTC5
Reaction: TTC5 + ATP => phospho-Ttc5 {O-phospho-L-serine at 203} + ADP
Takes place in: nucleoplasm
Catalyst: phospho-Atm, protein serine/threonine kinase activity (EC 2.7.11.-)
Where:
  phospho-Atm: with O-phospho-L-serine at 1981, N6-acetyl-L-lysine at 3016
References, PMID: 18833288, 15448695
Follows, from another pathway: MRN activates ATM; MRN bound to shortened telomeres activates ATM
Next: step 2

2. CHEK2 phosphorylates TTC5
Reaction: ATP + phospho-Ttc5 {O-phospho-L-serine at 203} => phospho-Ttc5 {O-phospho-L-serine at 203, O-phospho-L-serine at 221} + ADP
Takes place in: nucleoplasm
Catalyst: p-S,3T-CHEK2 homologue Q9R019, protein serine/threonine kinase activity (EC 2.7.11.-)
Where:
  p-S,3T-CHEK2 homologue Q9R019: with O-phospho-L-threonine at 68, O-phospho-L-serine at 379, O-phospho-L-threonine at 383, O-phospho-L-threonine at 387
References, PMID: 18833288
Next: step 3

3. JMY, TTC5 and EP300 bind
Reaction: EP300 + JMY + phospho-Ttc5 {O-phospho-L-serine at 203, O-phospho-L-serine at 221} => p-S203,S221-TTC5:EP300:JMY
Takes place in: nucleoplasm
Where:
  p-S203,S221-TTC5:EP300:JMY = complex of EP300, JMY, phospho-Ttc5 {O-phospho-L-serine at 203, O-phospho-L-serine at 221}
References, PMID: 11511361, 10518217
Next: step 4

4. TP53 binds the complex of JMY, EP300 and TTC5
Reaction: p-S15,S20-TP53 Tetramer + p-S203,S221-TTC5:EP300:JMY => p-S15,S20-TP53 Tetramer:p-S203,S221-TTC5:EP300:JMY
Takes place in: nucleoplasm
Where:
  p-S15,S20-TP53 Tetramer = complex of 4 p-S15,S20-TP53 (Tp53)
  p-S15,S20-TP53 (Tp53): with O-phospho-L-serine at 20, O-phospho-L-serine at 15
  p-S15,S20-TP53 Tetramer:p-S203,S221-TTC5:EP300:JMY = complex of p-S15,S20-TP53 Tetramer, p-S203,S221-TTC5:EP300:JMY
References, PMID: 11511361, 22362889, 10518217
Follows, from another pathway: CHEK2 phosphorylates TP53; CHEK1 phosphorylates TP53; PLK3 phosphorylates TP53
Next: step 5

5. PRMT5 binds TTC5
Reaction: p-S15,S20-TP53 Tetramer:p-S203,S221-TTC5:EP300:JMY + PRMT5 => p-S15,S20-TP53 Tetramer:p-S203,S221-TTC5:EP300:JMY:PRMT5
Takes place in: nucleoplasm
Where:
  p-S15,S20-TP53 Tetramer:p-S203,S221-TTC5:EP300:JMY:PRMT5 = complex of p-S15,S20-TP53 Tetramer:p-S203,S221-TTC5:EP300:JMY, PRMT5
References, PMID: 19011621
Next: step 6

6. PRMT5 methylates TP53
Reaction: p-S15,S20-TP53 Tetramer:p-S203,S221-TTC5:EP300:JMY:PRMT5 + 20 SAM => p-S15,S20,Me-R333,Me2-R335,R337-TP53 Tetramer:p-S203,S221-TTC5:EP300:JMY:PRMT5 + 20 SAH
Takes place in: nucleoplasm
Catalyst: p-S15,S20-TP53 Tetramer:p-S203,S221-TTC5:EP300:JMY:PRMT5, protein-arginine omega-N symmetric methyltransferase activity (active unit: PRMT5) (EC 2.1.1.320)
Where:
  SAM = S-adenosyl-L-methionine zwitterion
  p-S15,S20,Me-R333,Me2-R335,R337-TP53 Tetramer:p-S203,S221-TTC5:EP300:JMY:PRMT5 = complex of PRMT5, p-S15,S20,Me-R333,Me2-R335,R337-TP53 Tetramer, p-S203,S221-TTC5:EP300:JMY
  p-S15,S20,Me-R333,Me2-R335,R337-TP53 Tetramer = complex of 4 p-S15,S20,Me-R333,Me2-R335,R337-TP53 (Tp53)
  p-S15,S20,Me-R333,Me2-R335,R337-TP53 (Tp53): with O-phospho-L-serine at 20, O-phospho-L-serine at 15, omega-N-methyl-L-arginine at 333, symmetric dimethyl-L-arginine at 335, symmetric dimethyl-L-arginine at 337
  SAH = S-adenosyl-L-homocysteine zwitterion
References, PMID: 19011621

7. SETD8 methylates TP53
Reaction: p-S15,S20-TP53 Tetramer + 4 SAM => 4 SAH + Me-K382,p-S15,S20-TP53 Tetramer
Takes place in: nucleoplasm
Catalyst: Kmt5a, lysine N-methyltransferase activity (EC 2.1.1)
Where:
  Me-K382,p-S15,S20-TP53 Tetramer = complex of 4 phospho-Me-K382,p-S15,S20-TP53 (Tp53)
  phospho-Me-K382,p-S15,S20-TP53 (Tp53): with N6-methyl-L-lysine at 382, O-phospho-L-serine at 15, O-phospho-L-serine at 20
References, PMID: 17707234
Follows, from another pathway: CHEK2 phosphorylates TP53; CHEK1 phosphorylates TP53; PLK3 phosphorylates TP53
Next: step 8

8. L3MBTL1 binds TP53 monomethylated on K382
Reaction: L3mbtl1 + Me-K382,p-S15,S20-TP53 Tetramer => L3MBTL1:Me-K382,p-S-15,S20-TP53
Takes place in: nucleoplasm
Where:
  L3MBTL1:Me-K382,p-S-15,S20-TP53 = complex of L3mbtl1, Me-K382,p-S15,S20-TP53 Tetramer
References, PMID: 20870725

9. MDM2 ubiquitinates JMY
Reaction: JMY + Ubiquitin => PolyUb-JMY
Takes place in: nucleoplasm
Catalyst: p-S166,S188-MDM2 dimer, p-S166,S188-MDM2:MDM4, ubiquitin protein ligase activity (EC 2.3.2.-)
Where:
  Ubiquitin = any of Uba52(1-76), Ubc(1-76), UBB(1-76), Rps27a(1-76)
  PolyUb-JMY: with ubiquitinylated lysine
  p-S166,S188-MDM2 dimer, p-S166,S188-MDM2:MDM4 = any of p-S166,S188-MDM2 dimer, p-S166,S188-MDM2:MDM4
  p-S166,S188-MDM2 dimer = complex of 2 p-S166,S188-MDM2 homologue A0A8I6G5V3
  p-S166,S188-MDM2 homologue A0A8I6G5V3: with O-phospho-L-serine at 166, O-phospho-L-serine at 188
  p-S166,S188-MDM2:MDM4 = complex of MDM4, p-S166,S188-MDM2 homologue A0A8I6G5V3
References, PMID: 17170761
Follows, from another pathway: MDM2 forms homo- or heterodimers

10. SMYD2 methylates TP53
Reaction: p-S15,S20-TP53 Tetramer + 4 SAM => 4 SAH + Me1-K370,p-S15,S20-TP53 Tetramer
Takes place in: nucleoplasm
Catalyst: SMYD2, lysine N-methyltransferase activity (EC 2.1.1)
Where:
  Me1-K370,p-S15,S20-TP53 Tetramer = complex of 4 phospho-MeK-370,p-S15,S20-TP53 (Tp53)
  phospho-MeK-370,p-S15,S20-TP53 (Tp53): with N6-methyl-L-lysine at 370, O-phospho-L-serine at 15, O-phospho-L-serine at 20
References, PMID: 17108971
Follows, from another pathway: CHEK2 phosphorylates TP53; CHEK1 phosphorylates TP53; PLK3 phosphorylates TP53

11. EHMT1:EHMT2 dimethylates TP53
Reaction: TP53 Tetramer + 8 SAM => 8 SAH + Me2-K373-TP53 Tetramer
Takes place in: nucleoplasm
Catalyst: EHMT1:EHMT2, lysine N-methyltransferase activity (EC 2.1.1)
Where:
  TP53 Tetramer = complex of 4 TP53
  Me2-K373-TP53 Tetramer = complex of 4 Me2-K373-TP53 (Tp53)
  Me2-K373-TP53 (Tp53): with N6,N6-dimethyl-L-lysine at 373
  EHMT1:EHMT2 = complex of A0A8J8XWH8, EHMT1
References, PMID: 20118233
Follows, from another pathway: TP53 forms homotetramers

Members (18): A0A8I6G5V3, A0A8J8XWH8, Atm, Ehmt1, Ep300, Jmy, Kmt5a, L3mbtl1, Mdm4, Prmt5, Q9R019, Rps27a, Smyd2, Tp53, Ttc5, Uba52, Ubb, Ubc

Name of the pathway: Regulation of TP53 Activity through Methylation
Reactome R-RNO-6804760; GO: regulation of signal transduction by p53 class mediator (GO:1901796)

Part of: Regulation of TP53 Activity

References, PMID: 11511361, 15186775, 21625555, 20870725, 15448695, 16415881, 18833288, 22362889, 20118233, 15525938, 17108971, 17805299, 10518217